neurodevelopmental disorder with microcephaly, absent speech, and hypotonia
Mus musculus, Rat Genome Database disease ontology annotations

An autosomal recessive intellectual developmental disorder that is characterized by global developmental delay, hypotonia with virtually no motor skill acquisition, and profoundly impaired intellectual development with absent speech and that has material basis in homozygous or compound heterozygous mutation in the FLVCR1 gene on chromosome 1q32.

Identifier: DOID:0051030
Synonyms: NEDMISH
Parent terms: is a autosomal recessive intellectual developmental disorder; is a microcephaly; is a Muscle Hypotonia; is a speech disorder
Evidence codes: ISO sequence orthology

Genes annotated directly (1):
- Flvcr1 (feline leukemia virus subgroup C cellular receptor 1): ISO from OMIM; ISO from ClinVar PMID:25741868
